One subsystem of EMBL GEMs Desulfuribacillus alkaliarsenatis AHT28, a genome-scale metabolic model of Desulfuribacillus alkaliarsenatis AHT28: 3 reactions and 3 genes.
The model file names no subsystems; reactions are grouped by the subsystem or pathway that their identifiers have in BiGG, VMH, KEGG or MetaCyc, so a group may be only a fragment of its pathway.

- Dihydroxyacetone phosphate => Methylglyoxal + Phosphate in the cytosol. Methylglyoxal synthase (EC 4.2.3.3), encoded by WP_069642671.1 (can also be spontaneous).
- Reduced glutathione + Methylglyoxal => (R)-S-Lactoylglutathione in the cytosol. Lactoylglutathione lyase (EC 4.4.1.5), encoded by WP_069642825.1.
- H2O + (R)-S-Lactoylglutathione => Reduced glutathione + H+ + D-Lactate in the cytosol. Hydroxyacylglutathione hydrolase (EC 3.1.2.6), encoded by WP_069643837.1.

Subsystem: Methylglyoxal Metabolism